Sphingolipid metabolism - Acutalibacter muris
KEGG pathway amur00600
Organism: Acutalibacter muris (Prokaryotes > Bacteria > Clostridia > Acutalibacter)
The steps and any description are KEGG's general ones. This genome's genes are matched to them by orthology.
Class: Metabolism > Lipid metabolism

Reactions
Digalactosylceramide => Galactosylceramide. Digalactosylceramide + H2O <=> Galactosylceramide + D-Galactose (R04019, EC 3.2.1.22). Catalysed by alpha-galactosidase: ADH66_12280; alpha-galactosidase: ADH66_00745.
Lactosylceramide => Glucosylceramide. Lactosylceramide + H2O <=> Glucosylceramide + D-Galactose (R03355, EC 3.2.1.23). Catalysed by beta-galactosidase: ADH66_08810, ADH66_02385, ADH66_02520.
alpha-D-Galactosyl-(1->4)-beta-D-galactosyl-(1->4)-beta-D-glucosyl-(1<->1)-ceramide => Lactosylceramide. alpha-D-Galactosyl-(1->4)-beta-D-galactosyl-(1->4)-beta-D-glucosyl-(1<->1)-ceramide + H2O <=> D-Galactose + Lactosylceramide (R03618, EC 3.2.1.22). Catalysed by alpha-galactosidase: ADH66_12280; alpha-galactosidase: ADH66_00745.
